Glycerophospholipid metabolism in Staphylococcus massiliensis CCUG 55927
Subsystem of EMBL GEMs Staphylococcus massiliensis CCUG 55927, a genome-scale metabolic model of Staphylococcus massiliensis CCUG 55927. It holds 56 reactions and 9 genes.
The model file names no subsystems; reactions are grouped by the subsystem or pathway that their identifiers have in BiGG, VMH, KEGG or MetaCyc, so a group may be only a fragment of its pathway.

- Dodecanoyl-ACP (n-C12:0ACP) + H+ + Phosphate → Acyl carrier protein + Dodecanoly-phosphate (n-C12:0) in the cytosol. Acyl-(acyl carrier protein):phosphate acyltransferase (C12:0), encoded by WP_009381685.1.
- Dodecanoly-phosphate (n-C12:0) + H2O → Dodecanoate (n-C12:0) + 2 H+ + Phosphate in the cytosol. Acylphosphatase (C12:0), no gene assigned.
- 2-Acyl-sn-glycero-3-phosphoethanolamine (n-C12:0) + ATP + Dodecanoate (n-C12:0) → AMP + Phosphatidylethanolamine (didodecanoyl, n-C12:0) + Diphosphate in the cytosol. 2-acyl-glycerophospho-ethanolamine acyltransferase (n-C12:0), no gene assigned.
- H+ + Myristoyl-ACP (n-C14:0ACP) + Phosphate → Acyl carrier protein + Tetradecanoyl-phosphate (n-C14:0) in the cytosol. Acyl-(acyl carrier protein):phosphate acyltransferase (C14:0), encoded by WP_009381685.1.
- H2O + Tetradecanoyl-phosphate (n-C14:0) → 2 H+ + Phosphate + Tetradecanoate (n-C14:0) in the cytosol. Acylphosphatase (C14:0), no gene assigned.
- 2-Acyl-sn-glycero-3-phosphoethanolamine (n-C14:0) + ATP + Tetradecanoate (n-C14:0) → AMP + Phosphatidylethanolamine (ditetradecanoyl, n-C14:0) + Diphosphate in the cytosol. 2-acyl-glycerophospho-ethanolamine acyltransferase (n-C14:0), no gene assigned.
- H+ + Phosphate + Cis-tetradec-7-enoyl-[acyl-carrier protein] (n-C14:1) → Acyl carrier protein + Tetradecanoyl-phosphate (n-C14:1) in the cytosol. Acyl-(acyl carrier protein):phosphate acyltransferase (C14:1), encoded by WP_009381685.1.
- H2O + Tetradecanoyl-phosphate (n-C14:1) → 2 H+ + Phosphate + Tetradecenoate (n-C14:1) in the cytosol. Acylphosphatase (C14:1), no gene assigned.
- 2-Acyl-sn-glycero-3-phosphoethanolamine (n-C14:1) + ATP + Tetradecenoate (n-C14:1) → AMP + Phosphatidylethanolamine (ditetradec-7-enoyl, n-C14:1) + Diphosphate in the cytosol. 2-acyl-glycerophospho-ethanolamine acyltransferase (n-C14:1), no gene assigned.
- 2-Acyl-sn-glycero-3-phosphoglycerol (n-C14:1) + ATP + Tetradecenoate (n-C14:1) → AMP + Phosphatidylglycerol (ditetradec-7-enoyl, n-C14:1) + Diphosphate in the cytosol. 2-acyl-glycerophospho-glycerol acyltransferase (n-C14:1), no gene assigned.
- H+ + Palmitoyl-ACP (n-C16:0ACP) + Phosphate → Acyl carrier protein + Hexadecanoyl-phosphate (n-C16:0) in the cytosol. Acyl-(acyl carrier protein):phosphate acyltransferase (C16:0), encoded by WP_009381685.1.
- H2O + Hexadecanoyl-phosphate (n-C16:0) → 2 H+ + Hexadecanoate (n-C16:0) + Phosphate in the cytosol. Acylphosphatase (C16:0), no gene assigned.
- 2-Acyl-sn-glycero-3-phosphoglycerol (n-C16:0) + ATP + Hexadecanoate (n-C16:0) → AMP + Phosphatidylglycerol (dihexadecanoyl, n-C16:0) + Diphosphate in the cytosol. 2-acyl-glycerophospho-glycerol acyltransferase (n-C16:0), no gene assigned.
- H+ + Cis-hexadec-9-enoyl-[acyl-carrier protein] (n-C16:1) + Phosphate → Acyl carrier protein + Hexadecanoyl-phosphate (n-C16:1) in the cytosol. Acyl-(acyl carrier protein):phosphate acyltransferase (C16:1), encoded by WP_009381685.1.
- H2O + Hexadecanoyl-phosphate (n-C16:1) → 2 H+ + Hexadecenoate (n-C16:1) + Phosphate in the cytosol. Acylphosphatase (C16:1), no gene assigned.
- 2-Acyl-sn-glycero-3-phosphoethanolamine (n-C16:1) + ATP + Hexadecenoate (n-C16:1) → AMP + Phosphatidylethanolamine (dihexadec-9enoyl, n-C16:1) + Diphosphate in the cytosol. 2-acyl-glycerophospho-ethanolamine acyltransferase (n-C16:1), no gene assigned.
- H+ + Octadecanoyl-ACP (n-C18:0ACP) + Phosphate → Acyl carrier protein + Octadecanoyl-phosphate (n-C18:0) in the cytosol. Acyl-(acyl carrier protein):phosphate acyltransferase (C18:0), encoded by WP_009381685.1.
- H2O + Octadecanoyl-phosphate (n-C18:0) → 2 H+ + Octadecanoate (n-C18:0) + Phosphate in the cytosol. Acylphosphatase (C18:0), no gene assigned.
- H+ + Cis-octadec-11-enoyl-[acyl-carrier protein] (n-C18:1) + Phosphate → Acyl carrier protein + Octadecanoyl-phosphate (n-C18:1) in the cytosol. Acyl-(acyl carrier protein):phosphate acyltransferase (C18:1), encoded by WP_009381685.1.
- H2O + Octadecanoyl-phosphate (n-C18:1) → 2 H+ + Octadecenoate (n-C18:1) + Phosphate in the cytosol. Acylphosphatase (C18:1), no gene assigned.
- 2-Acyl-sn-glycero-3-phosphoethanolamine (n-C18:1) + ATP + Octadecenoate (n-C18:1) → AMP + Phosphatidylethanolamine (dioctadec-11-enoyl, n-C18:1) + Diphosphate in the cytosol. 2-acyl-glycerophospho-ethanolamine acyltransferase (n-C18:1), no gene assigned.
- 1,2-Diacyl-sn-glycerol (didodecanoyl, n-C12:0) + ATP → ADP + H+ + 1,2-didodecanoyl-sn-glycerol 3-phosphate in the cytosol. Diacylglycerol kinase (n-C12:0), encoded by WP_009384047.1.
- 1,2-Diacyl-sn-glycerol (ditetradecanoyl, n-C14:0) + ATP → ADP + H+ + 1,2-ditetradecanoyl-sn-glycerol 3-phosphate in the cytosol. Diacylglycerol kinase (n-C14:0), encoded by WP_009384047.1.
- 1,2-Diacyl-sn-glycerol (ditetradec-7-enoyl, n-C14:1) + ATP → ADP + H+ + 1,2-ditetradec-7-enoyl-sn-glycerol 3-phosphate in the cytosol. Diacylglycerol kinase (n-C14:1), encoded by WP_009384047.1.
- 1,2-Diacyl-sn-glycerol (dihexadecanoyl, n-C16:0) + ATP → ADP + H+ + 1,2-dihexadecanoyl-sn-glycerol 3-phosphate in the cytosol. Diacylglycerol kinase (n-C16:0) (EC 2.7.1.107), encoded by WP_009384047.1.
- CTP + H+ + 1,2-dihexadecanoyl-sn-glycerol 3-phosphate → CDP-1,2-dihexadecanoylglycerol + Diphosphate in the cytosol. CDP-diacylglycerol synthetase (n-C16:0) (EC 2.7.7.41), encoded by WP_009381922.1.
- CDP-1,2-dihexadecanoylglycerol + Myo-Inositol → CMP + H+ + Phosphatidyl 1D myo inositol in the cytosol. CDPPT160, no gene assigned.
- CDP-1,2-dihexadecanoylglycerol + L-Serine → CMP + H+ + Phosphatidylserine (dihexadecanoyl, n-C16:0) in the cytosol. Phosphatidylserine syntase (n-C16:0) (EC 2.7.8.8), no gene assigned.
- H+ + Phosphatidylserine (dihexadecanoyl, n-C16:0) → CO2 + Phosphatidylethanolamine (dihexadecanoyl, n-C16:0) in the cytosol. Phosphatidylserine decarboxylase (n-C16:0) (EC 4.1.1.65), no gene assigned.
- 1,2-Diacyl-sn-glycerol (dioctadecanoyl, n-C18:0) + ATP → ADP + H+ + 1,2-dioctadecanoyl-sn-glycerol 3-phosphate in the cytosol. Diacylglycerol kinase (n-C18:0), encoded by WP_009384047.1.
- CTP + H+ + 1,2-dioctadecanoyl-sn-glycerol 3-phosphate → CDP-1,2-dioctadecanoylglycerol + Diphosphate in the cytosol. CDP-diacylglycerol synthetase (n-C18:0) (EC 2.7.7.41), encoded by WP_009381922.1.
- CDP-1,2-dioctadecanoylglycerol + L-Serine → CMP + H+ + Phosphatidylserine (dioctadecanoyl, n-C18:0) in the cytosol. Phosphatidylserine syntase (n-C18:0) (EC 2.7.8.8), no gene assigned.
- H+ + Phosphatidylserine (dioctadecanoyl, n-C18:0) → CO2 + Phosphatidylethanolamine (dioctadecanoyl, n-C18:0) in the cytosol. Phosphatidylserine decarboxylase (n-C18:0) (EC 4.1.1.65), no gene assigned.
- Glycerophosphoglycerol + H2O → Glycerol + Glycerol 3-phosphate + H+ in the cytosol. Glycerophosphodiester phosphodiesterase (Glycerophosphoglycerol) (EC 3.1.4.46), encoded by WP_009381942.1 or WP_009383474.1 or WP_009383475.1 or WP_009384458.1.
- Glycerol 3-phosphate + Palmitoyl-ACP (n-C16:0ACP) → 1-hexadecanoyl-sn-glycerol 3-phosphate + Acyl carrier protein in the cytosol. Glycerol-3-phosphate acyltransferase (C16:0) (EC 2.3.1.15), encoded by WP_009381685.1 or WP_017176533.1.
- 1-hexadecanoyl-sn-glycerol 3-phosphate + Palmitoyl-ACP (n-C16:0ACP) → Acyl carrier protein + 1,2-dihexadecanoyl-sn-glycerol 3-phosphate in the cytosol. 1-hexadecanoyl-sn-glycerol 3-phosphate O-acyltransferase (n-C16:0) (EC 2.3.1.51), no gene assigned.
- Glycerol 3-phosphate + Octadecanoyl-ACP (n-C18:0ACP) → 1-octadecanoyl-sn-glycerol 3-phosphate + Acyl carrier protein in the cytosol. Glycerol-3-phosphate acyltransferase (C18:0) (EC 2.3.1.15), encoded by WP_009381685.1 or WP_017176533.1.
- 1-octadecanoyl-sn-glycerol 3-phosphate + Octadecanoyl-ACP (n-C18:0ACP) → Acyl carrier protein + 1,2-dioctadecanoyl-sn-glycerol 3-phosphate in the cytosol. 1-octadecanoyl-sn-glycerol 3-phosphate O-acyltransferase (n-C18:0) (EC 2.3.1.51), no gene assigned.
- Sn-Glycero-3-phospho-1-inositol + H2O → Glycerol 3-phosphate + H+ + Myo-Inositol in the cytosol. Glycerophosphodiester phosphodiesterase (Glycerophosphoinositol) (EC 3.1.4.44), encoded by WP_009381942.1 or WP_009383474.1 or WP_009384458.1.
- 2-Acyl-sn-glycero-3-phosphoethanolamine (n-C16:0) + H2O → Sn-Glycero-3-phosphoethanolamine + H+ + Hexadecanoate (n-C16:0) in the cytosol. Lysophospholipase L2 (2-acylglycerophosphoethanolamine, n-C16:0) (EC 3.1.1.5), encoded by WP_009381990.1.
- Sn-Glycero-3-phosphoethanolamine + H2O → Ethanolamine + Glycerol 3-phosphate + H+ in the cytosol. Glycerophosphodiester phosphodiesterase (Glycerophosphoethanolamine) (EC 3.1.4.46), encoded by WP_009381942.1 or WP_009383474.1 or WP_009383475.1 or WP_009384458.1.
- 2-Acyl-sn-glycero-3-phosphoethanolamine (n-C18:0) + H2O → Sn-Glycero-3-phosphoethanolamine + H+ + Octadecanoate (n-C18:0) in the cytosol. Lysophospholipase L2 (2-acylglycerophosphoethanolamine, n-C18:0) (EC 3.1.1.5), encoded by WP_009381990.1.
- H2O + 1,2-didodecanoyl-sn-glycerol 3-phosphate → 1,2-Diacyl-sn-glycerol (didodecanoyl, n-C12:0) + Phosphate in the periplasm. Phosphatidate phosphatase (periplasmic, n-C12:0), no gene assigned.
- H2O + 1,2-ditetradecanoyl-sn-glycerol 3-phosphate → 1,2-Diacyl-sn-glycerol (ditetradecanoyl, n-C14:0) + Phosphate in the periplasm. Phosphatidate phosphatase (periplasmic, n-C14:0), no gene assigned.
- H2O + 1,2-ditetradec-7-enoyl-sn-glycerol 3-phosphate → 1,2-Diacyl-sn-glycerol (ditetradec-7-enoyl, n-C14:1) + Phosphate in the periplasm. Phosphatidate phosphatase (periplasmic, n-C14:1), no gene assigned.
- H2O + 1,2-dioctadecanoyl-sn-glycerol 3-phosphate → 1,2-Diacyl-sn-glycerol (dioctadecanoyl, n-C18:0) + Phosphate in the periplasm. Phosphatidate phosphatase (periplasmic, n-C18:0), no gene assigned.
- H2O + Phosphatidylethanolamine (didodecanoyl, n-C12:0) → 2-Acyl-sn-glycero-3-phosphoethanolamine (n-C12:0) + Dodecanoate (n-C12:0) + H+ in the periplasm. Phospholipase A1 (phosphatidylethanolamine, n-C12:0) (periplasm), no gene assigned.
- H2O + Phosphatidylethanolamine (ditetradecanoyl, n-C14:0) → 2-Acyl-sn-glycero-3-phosphoethanolamine (n-C14:0) + H+ + Tetradecanoate (n-C14:0) in the periplasm. Phospholipase A1 (phosphatidylethanolamine, n-C14:0) (periplasm), no gene assigned.
- H2O + Phosphatidylethanolamine (ditetradec-7-enoyl, n-C14:1) → 2-Acyl-sn-glycero-3-phosphoethanolamine (n-C14:1) + H+ + Tetradecenoate (n-C14:1) in the periplasm. Phospholipase A1 (phosphatidylethanolamine, n-C14:1) (periplasm), no gene assigned.
- H2O + Phosphatidylethanolamine (dihexadecanoyl, n-C16:0) → 2-Acyl-sn-glycero-3-phosphoethanolamine (n-C16:0) + H+ + Hexadecanoate (n-C16:0) in the periplasm. Phospholipase A1 (phosphatidylethanolamine, n-C16:0) (periplasm) (EC 3.1.1.32), no gene assigned.
- H2O + Phosphatidylethanolamine (dihexadec-9enoyl, n-C16:1) → 2-Acyl-sn-glycero-3-phosphoethanolamine (n-C16:1) + H+ + Hexadecenoate (n-C16:1) in the periplasm. Phospholipase A1 (phosphatidylethanolamine, n-C16:1) (periplasm), no gene assigned.
- H2O + Phosphatidylethanolamine (dioctadecanoyl, n-C18:0) → 2-Acyl-sn-glycero-3-phosphoethanolamine (n-C18:0) + H+ + Octadecanoate (n-C18:0) in the periplasm. Phospholipase A1 (phosphatidylethanolamine, n-C18:0) (periplasm) (EC 3.1.1.32), no gene assigned.
- H2O + Phosphatidylethanolamine (dioctadec-11-enoyl, n-C18:1) → 2-Acyl-sn-glycero-3-phosphoethanolamine (n-C18:1) + H+ + Octadecenoate (n-C18:1) in the periplasm. Phospholipase A1 (phosphatidylethanolamine, n-C18:1) (periplasm), no gene assigned.
- H2O + Phosphatidylglycerol (ditetradec-7-enoyl, n-C14:1) → 2-Acyl-sn-glycero-3-phosphoglycerol (n-C14:1) + H+ + Tetradecenoate (n-C14:1) in the periplasm. Phospholipase A1 (phosphatidylglycerol, n-C14:1) (periplasm), no gene assigned.
- H2O + Phosphatidylglycerol (dihexadecanoyl, n-C16:0) → 2-Acyl-sn-glycero-3-phosphoglycerol (n-C16:0) + H+ + Hexadecanoate (n-C16:0) in the periplasm. Phospholipase A1 (phosphatidylglycerol, n-C16:0) (periplasm), no gene assigned.
- 5 H+ + 3 NADH + Sulfite → 3 H2O + Hydrogen sulfide + 3 NAD+ in the cytosol. Sulfite reductase, no gene assigned.